Disease: Thrombocythemia 2
Species: Mus musculus
Database: Rat Genome Database disease ontology annotations
Identifier: DOID:9007879
Synonyms: THCYT2
Parent terms: is a thrombocytosis
Evidence codes: ISO sequence orthology

Genes annotated directly (2):
- Mpl (Mpl proto-oncogene, thrombopoietin receptor): ISO from OMIM; ISO from ClinVar PMID:14764528
- mt-Tk (tRNA lysine, mitochondrial): ISO from ClinVar PMID:12784281
